A KEGG organism pathway
Organism: Croceicoccus naphthovorans (Prokaryotes > Bacteria > Alphaproteobacteria > Croceicoccus)
Derived from the reference map by orthology, which does not show that the pathway is active here.
Only part of this genome's gene assignments is listed here.

Reaction sequence 1:
Step 1: D-Fructose 6-phosphate + D-Glyceraldehyde 3-phosphate <=> D-Erythrose 4-phosphate + D-Xylulose 5-phosphate (R01067, EC 2.2.1.1). Catalysed by transketolase: AB433_07845.
Step 2: D-Erythrose 4-phosphate + D-Fructose 6-phosphate <=> Sedoheptulose 7-phosphate + D-Glyceraldehyde 3-phosphate. Sedoheptulose 7-phosphate + D-Glyceraldehyde 3-phosphate <=> D-Erythrose 4-phosphate + D-Fructose 6-phosphate (R08575, EC 2.2.1.2). Catalysed by transaldolase: AB433_09385.
Step 3: Sedoheptulose 7-phosphate + D-Glyceraldehyde 3-phosphate <=> D-Ribose 5-phosphate + D-Xylulose 5-phosphate (R01641, EC 2.2.1.1). Catalysed by transketolase: AB433_07845.
Step 4: D-Xylulose 5-phosphate <=> D-Ribulose 5-phosphate. D-Ribulose 5-phosphate <=> D-Xylulose 5-phosphate (R01529, EC 5.1.3.1). Catalysed by ribulose-phosphate 3-epimerase: AB433_01545.
Step 5: D-Ribulose 5-phosphate <=> D-Ribose 5-phosphate. D-Ribose 5-phosphate <=> D-Ribulose 5-phosphate (R01056, EC 5.3.1.6). Catalysed by ribose 5-phosphate isomerase B: AB433_06950.

Reaction sequence 2:
Step 1: beta-D-Glucose 6-phosphate => D-Glucono-1,5-lactone 6-phosphate. beta-D-Glucose 6-phosphate + NADP+ <=> D-Glucono-1,5-lactone 6-phosphate + NADPH + H+ (R02736, EC 1.1.1.363, 1.1.1.49). Catalysed by glucose-6-phosphate 1-dehydrogenase: AB433_02925.
Step 2: D-Glucono-1,5-lactone 6-phosphate => 6-Phospho-D-gluconate. D-Glucono-1,5-lactone 6-phosphate + H2O <=> 6-Phospho-D-gluconate (R02035, EC 3.1.1.31). Catalysed by 6-phosphogluconolactonase: AB433_05240.
Step 3: 6-Phospho-D-gluconate => 2-Dehydro-3-deoxy-6-phospho-D-gluconate. 6-Phospho-D-gluconate <=> 2-Dehydro-3-deoxy-6-phospho-D-gluconate + H2O (R02036, EC 4.2.1.12). Catalysed by phosphogluconate dehydratase: AB433_02920, AB433_14935.
Step 4: 2-Dehydro-3-deoxy-6-phospho-D-gluconate <=> D-Glyceraldehyde 3-phosphate + Pyruvate (R05605, EC 4.1.2.14). Catalysed by 2-dehydro-3-deoxyphosphogluconate aldolase / (4S)-4-hydroxy-2-oxoglutarate aldolase: AB433_02915.

Reaction sequence 3 (genes listed for only part of it):
Step 1: beta-D-Glucose 6-phosphate => D-Glucono-1,5-lactone 6-phosphate. Reaction R02736 (AB433_02925), as in step 1 of reaction sequence 2. Alternatively: beta-D-Glucose 6-phosphate + NAD+ <=> D-Glucono-1,5-lactone 6-phosphate + NADH + H+ (R10907, EC 1.1.1.363). Catalysed by glucose-6-phosphate 1-dehydrogenase: AB433_02925.
Step 2: D-Glucono-1,5-lactone 6-phosphate => 6-Phospho-D-gluconate. Reaction R02035 (AB433_05240), as in step 2 of reaction sequence 2.
Step 3: 6-Phospho-D-gluconate => D-Ribulose 5-phosphate. Reaction R01528 or R10221.
Step 4: D-Ribulose 5-phosphate <=> D-Xylulose 5-phosphate. Reaction R01529 (AB433_01545), as in step 4 of reaction sequence 1.
Step 5: From the product of step 3: D-Ribulose 5-phosphate <=> D-Ribose 5-phosphate. Reaction R01056 (AB433_06950), as in step 5 of reaction sequence 1.
Step 6: D-Ribose 5-phosphate + D-Xylulose 5-phosphate <=> Sedoheptulose 7-phosphate + D-Glyceraldehyde 3-phosphate. Reaction R01641 (AB433_07845), as in step 3 of reaction sequence 1.
Step 7: Sedoheptulose 7-phosphate + D-Glyceraldehyde 3-phosphate <=> D-Erythrose 4-phosphate + D-Fructose 6-phosphate. Reaction R08575 (AB433_09385), as in step 2 of reaction sequence 1.
Step 8: D-Erythrose 4-phosphate + D-Xylulose 5-phosphate <=> D-Fructose 6-phosphate + D-Glyceraldehyde 3-phosphate. Reaction R01067 (AB433_07845), as in step 1 of reaction sequence 1.
Step 9: D-Fructose 6-phosphate <=> alpha-D-Glucose 6-phosphate. alpha-D-Glucose 6-phosphate <=> D-Fructose 6-phosphate (R13199, EC 5.3.1.9). Catalysed by glucose-6-phosphate isomerase: AB433_11350.
Step 10: alpha-D-Glucose 6-phosphate <=> beta-D-Glucose 6-phosphate (R02739, EC 5.3.1.9). Catalysed by glucose-6-phosphate isomerase: AB433_11350.

Further reactions:
  D-Fructose 6-phosphate => D-Fructose 1,6-bisphosphate. ATP + D-Fructose 6-phosphate <=> ADP + D-Fructose 1,6-bisphosphate (R00756, EC 2.7.1.11). Catalysed by 6-phosphofructokinase 2: AB433_07175, AB433_14825.
  D-Fructose 1,6-bisphosphate <=> D-Glyceraldehyde 3-phosphate. D-Fructose 1,6-bisphosphate <=> Glycerone phosphate + D-Glyceraldehyde 3-phosphate (R01068, EC 4.1.2.13). Catalysed by fructose-bisphosphate aldolase, class I: AB433_07865, AB433_14945.
  D-Ribose 5-phosphate <=> 5-Phospho-alpha-D-ribose 1-diphosphate. ATP + D-Ribose 5-phosphate <=> AMP + 5-Phospho-alpha-D-ribose 1-diphosphate (R01049, EC 2.7.6.1). Catalysed by ribose-phosphate pyrophosphokinase: AB433_14180, AB433_14795.
  2-Dehydro-3-deoxy-D-gluconate => 2-Dehydro-3-deoxy-6-phospho-D-gluconate. ATP + 2-Dehydro-3-deoxy-D-gluconate <=> ADP + 2-Dehydro-3-deoxy-6-phospho-D-gluconate (R01541, EC 2.7.1.45). Catalysed by 2-dehydro-3-deoxygluconokinase: AB433_04670.
  D-Fructose 1,6-bisphosphate => D-Fructose 6-phosphate. D-Fructose 1,6-bisphosphate + H2O <=> D-Fructose 6-phosphate + Orthophosphate (R00762, EC 3.1.3.11). Catalysed by fructose-1,6-bisphosphatase II / sedoheptulose-1,7-bisphosphatase: glpX (AB433_14185).
  alpha-D-Glucose 6-phosphate <=> beta-D-Fructose 6-phosphate (R02740, EC 5.3.1.9). Catalysed by glucose-6-phosphate isomerase: AB433_11350.
  alpha-D-Ribose 1-phosphate <=> D-Ribose 5-phosphate (R01057, EC 5.4.2.2). Catalysed by phosphoglucomutase: AB433_14930.
  D-Glucose => D-Glucono-1,5-lactone. D-Glucose + Ubiquinone <=> D-Glucono-1,5-lactone + Ubiquinol (R06620, EC 1.1.5.2). Catalysed by quinoprotein glucose dehydrogenase: AB433_13355.

Name of this pathway: Pentose phosphate pathway - Croceicoccus naphthovorans
KEGG pathway cna00030
Class: Metabolism > Carbohydrate metabolism

The pentose phosphate pathway is a process of glucose turnover that produces NADPH as reducing equivalents and pentoses as essential parts of nucleotides. There are two different phases in the pathway. One is irreversible oxidative phase in which glucose-6P is converted to ribulose-5P by oxidative decarboxylation, and NADPH is generated. The other is reversible non-oxidative phase in which phosphorylated sugars are interconverted to generate xylulose-5P, ribulose-5P, and ribose-5P. Phosphoribosyl pyrophosphate (PRPP) formed from ribose-5P is an activated compound used in the biosynthesis of histidine and purine/pyrimidine nucleotides. This pathway map also shows the Entner-Doudoroff pathway where 6-P-gluconate is dehydrated and then cleaved into pyruvate and glyceraldehyde-3P.

Modules complete in this genome:
  PRPP biosynthesis, ribose-5P => PRPP (M00005)
  Pentose phosphate pathway, non-oxidative phase, fructose-6P => ribose-5P (M00007)
  Entner-Doudoroff pathway, glucose-6P => glyceraldehyde-3P + pyruvate (M00008)
